Cell cycle - Chrysemys picta (western painted turtle)
KEGG pathway cpic04110
Organism: Chrysemys picta (western painted turtle) (Eukaryotes > Animals > Reptiles > Testudines)
Projected from a reference pathway through KEGG orthologs, so not all of it need apply to this organism.
Class: Cellular Processes > Cell growth and death

Mitotic cell cycle progression is accomplished through a reproducible sequence of events, DNA replication (S phase) and mitosis (M phase) separated temporally by gaps known as G1 and G2 phases. Cyclin-dependent kinases (CDKs) are key regulatory enzymes, each consisting of a catalytic CDK subunit and an activating cyclin subunit. CDKs regulate the cell's progression through the phases of the cell cycle by modulating the activity of key substrates. Downstream targets of CDKs include transcription factor E2F and its regulator Rb. Precise activation and inactivation of CDKs at specific points in the cell cycle are required for orderly cell division. Cyclin-CDK inhibitors (CKIs), such as p16Ink4a, p15Ink4b, p27Kip1, and p21Cip1, are involved in the negative regulation of CDK activities, thus providing a pathway through which the cell cycle is negatively regulated. Eukaryotic cells respond to DNA damage by activating signaling pathways that promote cell cycle arrest and DNA repair. In response to DNA damage, the checkpoint kinase ATM phosphorylates and activates Chk2, which in turn directly phosphorylates and activates p53 tumor suppressor protein. p53 and its transcriptional targets play an important role in both G1 and G2 checkpoints. ATR-Chk1-mediated protein degradation of Cdc25A protein phosphatase is also a mechanism conferring intra-S-phase checkpoint activation.

[Interactions and regulation (reference wiring, genes placed by orthology)]
  GSK3B inhibits CCND1/CCND3 by phosphorylation.
  The complex of RBL1 + E2F5/E2F4 + TFDP1/TFDP2 represses expression of MYC.
  MYC inhibits ZBTB17.
  ZBTB17 induces expression of 101947021 [CDKN2B]/101946764 [CDKN2B].
  101947021 [CDKN2B]/101946764 [CDKN2B] inhibits the complex of CDK4/CDK6 + CCND1/CCND3.
  The complex of CDK4/CDK6 + CCND1/CCND3 inhibits RBL1/RBL2 and RB1 by phosphorylation.
  RBL1/RBL2 dissociates from the complex of TFDP1/TFDP2 + E2F5/E2F4.
  RB1 dissociates from the complex of TFDP1/TFDP2 + E2F1/E2F2/E2F3.
  The complex of TFDP1/TFDP2 + E2F1/E2F2/E2F3 induces expression of CCNE2/CCNE1.
  The complex of SMAD4/101944321 [SMAD4] + SMAD2/SMAD3 induces expression of 101947021 [CDKN2B]/101946764 [CDKN2B] and CDKN1A.
  The complex of SMAD4/101944321 [SMAD4] + SMAD2/SMAD3 represses expression of MYC.
  CDKN1A inhibits the complex of CDK4/CDK6 + CCND1/CCND3, the complex of CDK2 + CCNE2/CCNE1 and the complex of CDK2 + CCNA2/CCNA1.
  The complex of CDK2 + CCNE2/CCNE1 inhibits CDKN1B/CDKN1C and RB1 by phosphorylation.
  CDKN1B/CDKN1C binds the complex of CDK4/CDK6 + CCND1/CCND3.
  CDKN1B/CDKN1C inhibits the complex of CDK2 + CCNA2/CCNA1.
  The complex of CDK2 + CCNA2/CCNA1 inhibits CDC6, RB1, E2F1/E2F2/E2F3 and FZR1 by phosphorylation.
  TGFB1/TGFB2/TGFB3 indirectly activates SMAD2/SMAD3.
  The complex of SKP1/CUL1/RBX1 + SKP2 inhibits CDKN1B/CDKN1C and CDKN1A by ubiquitination.
  MDM2 inhibits RB1 and TP53.
  TP53 induces expression of CDKN1A, GADD45G/GADD45A/GADD45B and SFN.
  GADD45G/GADD45A/GADD45B activates PCNA.
  GADD45G/GADD45A/GADD45B inhibits CCNB1/CCNB2/CCNB3.
  PCNA inhibits the complex of CDK4/CDK6 + CCND1/CCND3.
  SFN inhibits CCNB1/CCNB2/CCNB3.
  CREBBP/EP300 activates TP53.
  PRKDC activates TP53 by phosphorylation.
  ATM/ATR activates TP53 and CHEK1/CHEK2 by phosphorylation.
  CHEK1/CHEK2 activates TP53 by phosphorylation.
  CHEK1/CHEK2 inhibits CDC25A and CDC25B/CDC25C by phosphorylation.
  CDC25A activates CDK4/CDK6, CDK2 and CDK1 by dephosphorylation.
  CDC25B/CDC25C activates CDK1 by dephosphorylation.
  TTK activates MAD1L1 by phosphorylation.
  MAD1L1 activates MAD2L1/MAD2L2.
  CDKN2C inhibits the complex of CDK4/CDK6 + CCND1/CCND3.
  CDKN2D inhibits the complex of CDK4/CDK6 + CCND1/CCND3.
  BUB1 binds BUB3.
  YWHAQ group (YWHAQ, YWHAZ, YWHAB, YWHAE, YWHAG, YWHAH) binds CDC25B/CDC25C.
  The complex of BUB1B + MAD2L1/MAD2L2 + BUB3 inhibits ANAPC1 group (ANAPC1, ANAPC2, CDC27, ANAPC4, ANAPC5, CDC16, ANAPC7, CDC23, ANAPC10, ANAPC11, CDC26, ANAPC13, ANAPC15, ANAPC16).
  The complex of CDC20 + ANAPC1 group inhibits PTTG1 by ubiquitination.
  The complex of CDC20 + ANAPC1 group indirectly activates the complex of FZR1 + ANAPC1 group.
  PTTG1 inhibits ESPL1.
  ESPL1 inhibits the complex of SMC3 + STAG1/STAG2/101940586 [STAG1_2] + RAD21/RAD21L1 + SMC1A/SMC1B.
  The complex of FZR1 + ANAPC1 group inhibits PLK1 by ubiquitination.
  PLK1 activates CDC25B/CDC25C by phosphorylation.
  PLK1 inhibits PKMYT1 by phosphorylation.
  PKMYT1 inhibits CDK1 by phosphorylation.
  The complex of CDK7 + CCNH activates CDK1 and CDK2 by phosphorylation.
  The complex of CDK1 + CCNA2/CCNA1 phosphorylates RB1.
  The complex of CDK1 + CCNB1/CCNB2/CCNB3 activates PLK1 by phosphorylation.
  The complex of SKP1/CUL1/RBX1 + SKP2 inhibits the complex of CDK2 + CCNE2/CCNE1 by ubiquitination.
  ABL1 binds RB1.
  HDAC1/HDAC2 binds RB1.
  WEE2/WEE1 inhibits CDK1 by phosphorylation.
  The complex of FBXO5 + ANAPC1 group inhibits FZR1.
  CDC14B/CDC14A activates the complex of FZR1 + ANAPC1 group by dephosphorylation.
  TP53 represses expression of CDKN1A.
  CDKN1A indirectly inhibits FBXO5.

[Genes]
  CCND1 (101943958): G1/S-specific cyclin-D1 [K04503]
  CCND3 (101940970): G1/S-specific cyclin-D3 [K10152]
  CDK4 (101943854): cyclin-dependent kinase 4 isoform X1 [K02089; EC 2.7.11.22]
  CDK6 (122174366): cyclin-dependent kinase 6 [K02091; EC 2.7.11.22]
  RB1 (101930889): retinoblastoma-associated protein isoform X2 [K06618]
  RBL1 (101935739): retinoblastoma-like protein 1 isoform X3 [K04681]
  RBL2 (101945444): LOW QUALITY PROTEIN: retinoblastoma-like protein 2 [K16332]
  ABL1 (101935179): tyrosine-protein kinase ABL1 isoform X1 [K06619; EC 2.7.10.2]
  HDAC1 (101943126): histone deacetylase 1 [K06067; EC 3.5.1.98]
  HDAC2 (101948365): histone deacetylase 2 isoform X2 [K06067; EC 3.5.1.98]
  E2F1 (101946215): transcription factor E2F1 isoform X1 [K17454]
  E2F2 (101939699): transcription factor E2F2 [K09389]
  E2F3 (101939961): transcription factor E2F3 isoform X1 [K06620]
  E2F5 (101940039): transcription factor E2F5 [K04682]
  E2F4 (101935045): transcription factor E2F4 [K04682]
  TFDP1 (101951658): transcription factor Dp-1 isoform X1 [K04683]
  TFDP2 (101944218): transcription factor Dp-2 isoform X4 [K09392]
  GSK3B (101935079): glycogen synthase kinase-3 beta isoform X1 [K03083; EC 2.7.11.26]
  TGFB1 (101937891): transforming growth factor beta-1 proprotein [K13375]
  TGFB2 (101945771): transforming growth factor beta-2 proprotein [K13376]
  TGFB3 (101941121): transforming growth factor beta-3 proprotein [K13377]
  SMAD2 (101939963): mothers against decapentaplegic homolog 2 isoform X1 [K04500]
  SMAD3 (101949856): mothers against decapentaplegic homolog 3 isoform X1 [K23605]
  SMAD4 (101946126): mothers against decapentaplegic homolog 4 isoform X1 [K04501]
  101944321: mothers against decapentaplegic homolog 4-like isoform X3 [K04501]
  MYC (101945997): myc proto-oncogene protein isoform X1 [K04377]
  ZBTB17 (101947333): zinc finger and BTB domain-containing protein 17 isoform X1 [K10500]
  101947021: cyclin-dependent kinase 4 inhibitor B-like isoform X1 [K04685]
  101946764: cyclin-dependent kinase 4 inhibitor B-like [K04685]
  CDKN2C (101931916): cyclin-dependent kinase 4 inhibitor C isoform X2 [K06622]
  CDKN2D (101939954): cyclin-dependent kinase 4 inhibitor D [K06623]
  CDKN1B (101954164): cyclin-dependent kinase inhibitor 1B [K06624]
  CDKN1C (101947339): cyclin-dependent kinase inhibitor 1C [K09993]
  CDKN1A (101938764): cyclin-dependent kinase inhibitor 1 isoform X2 [K06625]
  CCNE2 (101946480): G1/S-specific cyclin-E2 isoform X1 [K06626]
  CCNE1 (101940805): G1/S-specific cyclin-E1 [K06626]
  CDK2 (101933939): cyclin-dependent kinase 2 [K02206; EC 2.7.11.22]
  SKP1 (101936963): S-phase kinase-associated protein 1 [K03094]
  CUL1 (101938030): cullin-1 isoform X1 [K03347]
  RBX1 (101936281): E3 ubiquitin-protein ligase RBX1 [K03868; EC 2.3.2.32]
  SKP2 (101935689): S-phase kinase-associated protein 2 [K03875]
  CCNA2 (101934768): cyclin-A2 [K06627]
  CCNA1 (101951296): cyclin-A1 isoform X2 [K06627]
  CDC6 (101951788): cell division control protein 6 homolog [K02213]
  CDT1 (101939268): DNA replication factor Cdt1 isoform X1 [K10727]
  ORC1 (101940874): origin recognition complex subunit 1 isoform X2 [K02603]
  ORC2 (101945895): origin recognition complex subunit 2 isoform X1 [K02604]
  ORC3 (101945944): origin recognition complex subunit 3 isoform X1 [K02605]
  ORC4 (101933155): origin recognition complex subunit 4 isoform X1 [K02606]
  ORC5 (101941607): origin recognition complex subunit 5 isoform X2 [K02607]
  ORC6 (101935719): origin recognition complex subunit 6 [K02608]
  MCM2 (101941083): DNA replication licensing factor MCM2 [K02540; EC 5.6.2.3]
  MCM3 (101935325): DNA replication licensing factor MCM3 [K02541; EC 5.6.2.3]
  MCM4 (101954116): DNA replication licensing factor mcm4 [K02212; EC 5.6.2.3]
  MCM5 (101951254): DNA replication licensing factor MCM5 [K02209; EC 5.6.2.3]
  MCM6 (101933477): DNA replication licensing factor MCM6 [K02542; EC 5.6.2.3]
  MCM7 (101948290): DNA replication licensing factor MCM7 isoform X2 [K02210; EC 5.6.2.3]
  CDC45 (101939959): cell division control protein 45 homolog isoform X1 [K06628]
  TICRR (101932450): treslin isoform X3 [K26117]
  MTBP (101950046): mdm2-binding protein isoform X1 [K26116]
  CDC7 (101953525): cell division cycle 7-related protein kinase isoform X1 [K02214; EC 2.7.11.1]
  DBF4 (101940681): protein DBF4 homolog A isoform X1 [K06629]
  DBF4B (101944637): protein DBF4 homolog B isoform X1 [K06629]
  CDK1 (101938813): cyclin-dependent kinase 1 [K02087; EC 2.7.11.22, 2.7.11.23]
  CCNB1 (101931319): G2/mitotic-specific cyclin-B1 [K05868]
  CCNB2 (101949268): G2/mitotic-specific cyclin-B2 isoform X1 [K21770]
  CCNB3 (101939952): G2/mitotic-specific cyclin-B3 [K21771]
  CDC25B (101951508): M-phase inducer phosphatase 2 [K05866; EC 3.1.3.48]
  CDC25C (101952003): LOW QUALITY PROTEIN: M-phase inducer phosphatase 3 [K05867; EC 3.1.3.48]
  YWHAQ (101937894): 14-3-3 protein theta [K16197]
  YWHAZ (101935492): 14-3-3 protein zeta/delta [K16197]
  YWHAB (101950695): 14-3-3 protein beta/alpha [K16197]
  YWHAE (101936599): 14-3-3 protein epsilon isoform X1 [K06630]
  YWHAG (101931819): 14-3-3 protein gamma isoform X1 [K16198]
  YWHAH (101947191): 14-3-3 protein eta isoform X1 [K16198]
  PLK1 (101943364): serine/threonine-protein kinase PLK1 [K06631; EC 2.7.11.21]
  WEE2 (101930927): wee1-like protein kinase 2 [K06632; EC 2.7.11.1]
  WEE1 (101944546): wee1-like protein kinase [K06632; EC 2.7.11.1]
  PKMYT1 (101938167): membrane-associated tyrosine- and threonine-specific cdc2-inhibitory kinase [K06633; EC 2.7.11.1]
  CCNH (101950084): cyclin-H isoform X1 [K06634]
  CDK7 (101952860): cyclin-dependent kinase 7 isoform X1 [K02202; EC 2.7.11.22, 2.7.11.23]
  ANAPC1 (101934785): anaphase-promoting complex subunit 1 isoform X1 [K03348]
  ANAPC2 (101939969): anaphase-promoting complex subunit 2 [K03349]
  CDC27 (101931378): cell division cycle protein 27 homolog isoform X1 [K03350]
  ANAPC4 (101949863): anaphase-promoting complex subunit 4 isoform X1 [K03351]
  ANAPC5 (101942750): anaphase-promoting complex subunit 5 isoform X1 [K03352]
  CDC16 (101942123): cell division cycle protein 16 homolog [K03353]
  ANAPC7 (101947224): anaphase-promoting complex subunit 7 isoform X1 [K03354]
  CDC23 (101940314): cell division cycle protein 23 homolog isoform X1 [K03355]
  ANAPC10 (101945234): anaphase-promoting complex subunit 10 isoform X1 [K03357]
  ANAPC11 (101935688): anaphase-promoting complex subunit 11 [K03358]
  CDC26 (101953141): anaphase-promoting complex subunit CDC26 [K03359]
  ANAPC13 (101950908): anaphase-promoting complex subunit 13 [K12456]
  ANAPC15 (101949565): anaphase-promoting complex subunit 15 [K25228]
  ANAPC16 (101941137): anaphase-promoting complex subunit 16 [K25229]
  CDC20 (101939398): cell division cycle protein 20 homolog [K03363]
  PTTG1 (101945013): securin [K06635]
  ESPL1 (101941011): separin [K02365; EC 3.4.22.49]
  SMC1A (101946055): structural maintenance of chromosomes protein 1A [K06636]
  SMC1B (101945859): structural maintenance of chromosomes protein 1B [K06636]
  SMC3 (101953960): structural maintenance of chromosomes protein 3 [K06669]
  RAD21 (101942798): double-strand-break repair protein rad21 homolog [K06670]
  RAD21L1 (101944229): double-strand-break repair protein rad21-like protein 1 [K06670]
  101940586: cohesin subunit SA-2-like isoform X1 [K06671]
  STAG1 (101931360): cohesin subunit SA-1 [K06671]
  STAG2 (101937508): cohesin subunit SA-2 [K06671]
  ATRX (101944103): transcriptional regulator ATRX isoform X1 [K10779]
  DDX11 (101934565): ATP-dependent DNA helicase DDX11 isoform X4 [K11273; EC 5.6.2.7]
  NIPBL (101938865): nipped-B-like protein isoform X2 [K06672]
  MAU2 (101953931): MAU2 chromatid cohesion factor homolog isoform X1 [K11266]
  HDAC8 (101943033): histone deacetylase 8 isoform X1 [K11405; EC 3.5.1.98]
  ESCO2 (101938678): N-acetyltransferase ESCO2 [K11268; EC 2.3.1.-]
  ESCO1 (101943715): N-acetyltransferase ESCO1 isoform X1 [K11268; EC 2.3.1.-]
  PDS5A (101943625): sister chromatid cohesion protein PDS5 homolog A isoform X4 [K11267]
  PDS5B (101935610): sister chromatid cohesion protein PDS5 homolog B isoform X1 [K11267]
  WAPL (101935917): wings apart-like protein homolog isoform X1 [K25163]
  CDCA5 (101939596): sororin [K17390]
  AURKB (101940349): aurora kinase B [K11479; EC 2.7.11.1]
  101941316: aurora kinase C-like [K11479; EC 2.7.11.1]
  SGO1 (101947596): shugoshin 1 isoform X1 [K11580]
  PPP2CB (101952365): serine/threonine-protein phosphatase 2A catalytic subunit beta isoform [K04382; EC 3.1.3.16]
  PPP2R1A (101946593): serine/threonine-protein phosphatase 2A 65 kDa regulatory subunit A alpha isoform [K03456]
  PPP2R5A (101952182): serine/threonine-protein phosphatase 2A 56 kDa regulatory subunit alpha isoform isoform X2 [K11584]
  PPP2R5E (101939783): serine/threonine-protein phosphatase 2A 56 kDa regulatory subunit epsilon isoform isoform X1 [K11584]
  PPP2R5D (101931478): serine/threonine-protein phosphatase 2A 56 kDa regulatory subunit delta isoform [K11584]
  PPP2R5B (101941621): serine/threonine-protein phosphatase 2A 56 kDa regulatory subunit beta isoform [K11584]
  PPP2R5C (101940422): serine/threonine-protein phosphatase 2A 56 kDa regulatory subunit gamma isoform isoform X1 [K11584]
  NDC80 (101941729): kinetochore protein NDC80 homolog [K11547]
  101933426: LOW QUALITY PROTEIN: kinetochore protein NDC80 homolog [K11547]
  KNL1 (101937128): LOW QUALITY PROTEIN: kinetochore scaffold 1 [K11542]
  TTK (101944837): dual specificity protein kinase TTK isoform X2 [K08866; EC 2.7.12.1]
  MAD1L1 (101931462): mitotic spindle assembly checkpoint protein MAD1 isoform X2 [K06679]
  MAD2L1 (101944183): mitotic spindle assembly checkpoint protein MAD2A [K02537]
  MAD2L2 (101947496): mitotic spindle assembly checkpoint protein MAD2B isoform X2 [K13728]
  BUB1B (101953667): mitotic checkpoint serine/threonine-protein kinase BUB1 beta [K06637; EC 2.7.11.1]
  BUB3 (101937025): mitotic checkpoint protein BUB3 isoform X1 [K02180]
  BUB1 (101948684): mitotic checkpoint serine/threonine-protein kinase BUB1 [K02178; EC 2.7.11.1]
  TRIP13 (101934693): pachytene checkpoint protein 2 homolog isoform X1 [K22399]
  MAD2L1BP (101937745): MAD2L1-binding protein [K26093]
  FZR1 (101936298): fizzy-related protein homolog isoform X1 [K03364]
  FBXO5 (101937652): F-box only protein 5 [K10292]
  CDC14B (101939203): dual specificity protein phosphatase CDC14B isoform X3 [K06639; EC 3.1.3.16, 3.1.3.48]
  CDC14A (101946135): dual specificity protein phosphatase CDC14A isoform X3 [K06639; EC 3.1.3.16, 3.1.3.48]
  CREBBP (101940582): CREB-binding protein isoform X3 [K04498; EC 2.3.1.48]
  EP300 (101930946): histone acetyltransferase p300 [K04498; EC 2.3.1.48]
  PRKDC (101936824): DNA-dependent protein kinase catalytic subunit isoform X1 [K06642; EC 2.7.11.1]
  ATR (101945312): serine/threonine-protein kinase ATR [K06640; EC 2.7.11.1]
  ATM (101949002): serine-protein kinase ATM isoform X1 [K04728; EC 2.7.11.1]
  MDM2 (101936483): E3 ubiquitin-protein ligase Mdm2 isoform X4 [K06643; EC 2.3.2.27]
  TP53 (101942845): cellular tumor antigen p53 [K04451]
  GADD45G (101945778): growth arrest and DNA damage-inducible protein GADD45 gamma [K04402]
  GADD45A (101933443): growth arrest and DNA damage-inducible protein GADD45 alpha [K04402]
  GADD45B (101945211): growth arrest and DNA damage-inducible protein GADD45 beta [K04402]
  PCNA (101934567): proliferating cell nuclear antigen [K04802]
  SFN (101946868): 14-3-3 protein sigma [K06644]
  CHEK1 (101933610): serine/threonine-protein kinase Chk1 isoform X1 [K02216; EC 2.7.11.1]
  CHEK2 (101952469): serine/threonine-protein kinase Chk2 isoform X5 [K06641; EC 2.7.11.1]
  CDC25A (101944298): M-phase inducer phosphatase 1 isoform X1 [K06645; EC 3.1.3.48]

[Related pathways]
  DNA replication; MAPK signaling pathway; Ubiquitin mediated proteolysis; Apoptosis
